# Alanine, aspartate and glutamate metabolism - Shewanella psychrophila
KEGG pathway spsw00250
Organism: Shewanella psychrophila (Prokaryotes > Bacteria > other Gammaproteobacteria > Shewanella)
Derived from the reference map by orthology, which does not show that the pathway is active here.
Class: Metabolism > Amino acid metabolism

GABA (gamma-Aminobutyrate) shunt (module M00027, partly present)
1. L-Glutamate => 4-Aminobutanoate. Reaction R00261. No gene is listed for this step.
2. 4-Aminobutanoate <=> Succinate semialdehyde. 4-Aminobutanoate + 2-Oxoglutarate <=> Succinate semialdehyde + L-Glutamate (R01648, EC 2.6.1.19). Catalysed by 4-aminobutyrate aminotransferase / (S)-3-amino-2-methylpropionate transaminase / 5-aminovalerate transaminase: Sps_02823.
3. Succinate semialdehyde => Succinate. Succinate semialdehyde + NAD+ + H2O <=> Succinate + NADH + H+ (R00713, EC 1.2.1.16). Catalysed by succinate-semialdehyde dehydrogenase / glutarate-semialdehyde dehydrogenase: Sps_02664, Sps_02824. Alternatively: Succinate semialdehyde + NADP+ + H2O <=> Succinate + NADPH + H+ (R00714, EC 1.2.1.16, 1.2.1.79). Catalysed by succinate-semialdehyde dehydrogenase / glutarate-semialdehyde dehydrogenase: Sps_02664, Sps_02824.

Further reactions
L-Glutamate <=> Ammonia + 2-Oxoglutarate. L-Glutamate + NAD+ + H2O <=> 2-Oxoglutarate + Ammonia + NADH + H+ (R00243, EC 1.4.1.2). Catalysed by glutamate dehydrogenase: Sps_00596.
L-Glutamate <=> Ammonia + 2-Oxoglutarate. L-Glutamate + NADP+ + H2O <=> 2-Oxoglutarate + Ammonia + NADPH + H+ (R00248, EC 1.4.1.13). Catalysed by glutamate synthase (NADPH) large chain: Sps_02457; glutamate synthase (NADPH) small chain: Sps_02458.
L-Glutamine + 2-Oxoglutarate => L-Glutamate. 2 L-Glutamate + NADP+ <=> L-Glutamine + 2-Oxoglutarate + NADPH + H+ (R00114, EC 1.4.1.13). Catalysed by glutamate synthase (NADPH) large chain: Sps_02457; glutamate synthase (NADPH) small chain: Sps_02458.
L-Glutamate => L-Glutamine. ATP + L-Glutamate + Ammonia <=> ADP + Orthophosphate + L-Glutamine (R00253, EC 6.3.1.2). Catalysed by glutamine synthetase: Sps_01298, Sps_02560, Sps_03358.
L-Glutamine => Ammonia + L-Glutamate. L-Glutamine + H2O <=> L-Glutamate + Ammonia (R00256, EC 3.5.1.2, 6.3.5.5). Catalysed by glutaminase: Sps_02349; carbamoyl-phosphate synthase large subunit: Sps_04265; carbamoyl-phosphate synthase small subunit: Sps_04266.
L-Glutamine => Carbamoyl phosphate. 2 ATP + L-Glutamine + HCO3- + H2O <=> 2 ADP + Orthophosphate + L-Glutamate + Carbamoyl phosphate (R00575, EC 6.3.5.5). Catalysed by carbamoyl-phosphate synthase large subunit: Sps_04265; carbamoyl-phosphate synthase small subunit: Sps_04266.
L-Glutamine => D-Glucosamine 6-phosphate. L-Glutamine + D-Fructose 6-phosphate <=> L-Glutamate + D-Glucosamine 6-phosphate (R00768, EC 2.6.1.16). Catalysed by glutamine---fructose-6-phosphate transaminase (isomerizing): Sps_05653.
L-Glutamine => 5-Phosphoribosylamine. 5-Phosphoribosylamine + Diphosphate + L-Glutamate <=> L-Glutamine + 5-Phospho-alpha-D-ribose 1-diphosphate + H2O (R01072, EC 2.4.2.14). Catalysed by amidophosphoribosyltransferase: Sps_01752.
(S)-1-Pyrroline-5-carboxylate <=> L-Glutamate. (S)-1-Pyrroline-5-carboxylate + NAD+ + 2 H2O <=> L-Glutamate + NADH + H+ (R00707, EC 1.2.1.88). Catalysed by RHH-type transcriptional regulator, proline utilization regulon repressor / proline dehydrogenase / delta 1-pyrroline-5-carboxylate dehydrogenase: Sps_05022.
(S)-1-Pyrroline-5-carboxylate <=> L-Glutamate. (S)-1-Pyrroline-5-carboxylate + NADP+ + 2 H2O <=> L-Glutamate + NADPH + H+ (R00708, EC 1.2.1.88). Catalysed by RHH-type transcriptional regulator, proline utilization regulon repressor / proline dehydrogenase / delta 1-pyrroline-5-carboxylate dehydrogenase: Sps_05022.
L-Alanine <=> Pyruvate. L-Alanine + 2-Oxoglutarate <=> Pyruvate + L-Glutamate (R00258, EC 2.6.1.2). Catalysed by alanine-synthesizing transaminase: Sps_00778.
Pyruvate => L-Alanine. L-Alanine + NAD+ + H2O <=> Pyruvate + Ammonia + NADH + H+ (R00396, EC 1.4.1.1). Catalysed by alanine dehydrogenase: Sps_01074.
L-Alanine => Pyruvate. L-Alanine + Glyoxylate <=> Pyruvate + Glycine (R00369, EC 2.6.1.44). Catalysed by alanine-glyoxylate transaminase / serine-glyoxylate transaminase / serine-pyruvate transaminase: Sps_01093, Sps_03122.
L-Aspartate <=> Oxaloacetate. L-Aspartate + 2-Oxoglutarate <=> Oxaloacetate + L-Glutamate (R00355, EC 2.6.1.1). Catalysed by aspartate aminotransferase: Sps_00814.
L-Aspartate => Oxaloacetate. L-Aspartate + H2O + Oxygen <=> Oxaloacetate + Ammonia + Hydrogen peroxide (R00357, EC 1.4.3.16). Catalysed by L-aspartate oxidase: Sps_02442.
L-Aspartate => L-Alanine. L-Aspartate <=> L-Alanine + CO2 (R00397, EC 4.1.1.12). Catalysed by aspartate 4-decarboxylase: Sps_02671.
L-Asparagine => L-Aspartate. L-Asparagine + H2O <=> L-Aspartate + Ammonia (R00485, EC 3.5.1.1). Catalysed by L-asparaginase: Sps_00804; L-asparaginase / beta-aspartyl-peptidase: Sps_01274.
L-Aspartate => Fumarate. L-Aspartate <=> Fumarate + Ammonia (R00490, EC 4.3.1.1). Catalysed by aspartate ammonia-lyase: Sps_00963.
L-Aspartate <=> L-Asparagine. ATP + L-Aspartate + L-Glutamine + H2O <=> AMP + Diphosphate + L-Asparagine + L-Glutamate (R00578, EC 6.3.5.4). Catalysed by asparagine synthase (glutamine-hydrolysing): Sps_00480.
L-Aspartate => N6-(1,2-Dicarboxyethyl)-AMP. GTP + IMP + L-Aspartate <=> GDP + Orthophosphate + N6-(1,2-Dicarboxyethyl)-AMP (R01135, EC 6.3.4.4). Catalysed by adenylosuccinate synthase: Sps_00867, Sps_05187.
N6-(1,2-Dicarboxyethyl)-AMP => Fumarate. N6-(1,2-Dicarboxyethyl)-AMP <=> Fumarate + AMP (R01083, EC 4.3.2.2). Catalysed by adenylosuccinate lyase: Sps_00558.
L-Aspartate => N-Carbamoyl-L-aspartate. Carbamoyl phosphate + L-Aspartate <=> Orthophosphate + N-Carbamoyl-L-aspartate (R01397, EC 2.1.3.2). Catalysed by aspartate carbamoyltransferase catalytic subunit: Sps_03878; aspartate carbamoyltransferase regulatory subunit: Sps_03877.
L-Aspartate => N-(L-Arginino)succinate. ATP + L-Citrulline + L-Aspartate <=> AMP + Diphosphate + N-(L-Arginino)succinate (R01954, EC 6.3.4.5). Catalysed by argininosuccinate synthase: Sps_05419.
